Cell cycle organisation > DNA replication > initiation > GINS DNA replication fork maintenance complex > component PSF3
Tripterygium wilfordii, MapMan bin assignment (PLAZA 5.0)

Identifier: 13.2.2.5.3
Parent bin: Cell cycle organisation > DNA replication > initiation > GINS DNA replication fork maintenance complex

Genes assigned to this bin (2):
- TWI73G0774
- TWI53G0619
